One subsystem of Gut microbiome atlas model msp_1433, a genome-scale metabolic model of unclassified Ruminococcaceae (metagenomic species pangenome msp_1433): 8 reactions.
The model file names no subsystems; reactions are grouped by the subsystem or pathway that their identifiers have in BiGG, VMH, KEGG or MetaCyc, so a group may be only a fragment of its pathway.

1. 5,10-methylenetetrahydrofolate:NADP+ oxidoreductase, EC 1.5.1.5
   NADP + 5-10-Methylenetetrahydrofolate <=> NADPH + 5-10-Methenyltetrahydrofolate  (cytosol)

2. 5,10-Methenyltetrahydrofolate 5-hydrolase(decyclizing), EC 3.5.4.9, 6.3.4.3
   H2O + 5-10-Methenyltetrahydrofolate <=> H+ + 10-Formyltetrahydrofolate  (cytosol)

3. S-Aminomethyldihydrolipoylprotein:(6S)-tetrahydrofolate, EC 2.1.2.10
   H2O + 5-10-Methenyltetrahydrofolate <=> H+ + 5-Formyltetrahydrofolate  (cytosol)

4. rxn03005, EC 2.1.2.2
   H2O + 5-10-Methenyltetrahydrofolate + GAR => 2 H+ + Tetrahydrofolate + N-Formyl-GAR  (cytosol)

5. Formate:tetrahydrofolate ligase (ADP-forming), EC 3.5.4.9, 6.3.4.3
   ATP + Formate + Tetrahydrofolate => ADP + Phosphate + 10-Formyltetrahydrofolate  (cytosol)

6. 5,6,7,8-Tetrahydrofolate:NAD+ oxidoreductase, EC 1.5.1.3
   2 NAD + Tetrahydrofolate <=> 2 NADH + 2 H+ + Folate  (cytosol)

7. 5-methyltetrahydrofolate:NADP+ oxidoreductase, EC 1.5.1.20, 1.7.99.5
   NADPH + H+ + 5-10-Methylenetetrahydrofolate => NADP + 5-Methyltetrahydrofolate  (cytosol)

8. 5-methyltetrahydrofolate:NAD+ oxidoreductase, EC 1.5.1.20
   NADH + H+ + 5-10-Methylenetetrahydrofolate => NAD + 5-Methyltetrahydrofolate  (cytosol)

Subsystem: One carbon pool by folate